A KEGG organism pathway
Organism: Ceratosolen solmsi marchali (fig wasp) (Eukaryotes > Animals > Insects > Hymenoptera)
Genes are placed on KEGG's reference pathway by orthology. The organism may not use every step.

Interactions and regulation (reference wiring, genes placed by orthology):
- Key: -> activation, -| inhibition, => induced expression, =| repressed expression, --- binding, -+- dissociation, ..> indirect effect, -/- lost interaction, ... state change.
- 105366833 [ATR] phosphorylates FANCI
- 105366833 [ATR] phosphorylates 105367625 [BRCA1]
- the complex of Usp1 + 105366113 [WDR48] -| Fancl
- The complex of Fancl + 105360469 [UBE2T] ubiquitinates FANCI
- the complex of 105361034 [BLM] + 105367292 [RMI1] + Top3beta/Top3alpha --- RpA-70/105365698 [RFA2]/105364569 [RPA3]
- 105366379 [BRIP1] --- 105360414 [BRCA2]
- 105366379 [BRIP1] -> the complex of Mlh1 + Pms2
- 105360414 [BRCA2] -> 105364920 [RAD51L2]
- 105360414 [BRCA2] -> 105360957 [RAD51]
- 105360072 [FAN1] -> the complex of Mlh1 + Pms2

Genes:
- 105366833: serine/threonine-protein kinase atr-like [K06640; EC 2.7.11.1]
- Fancl (105360519): E3 ubiquitin-protein ligase FANCL [K10606; EC 2.3.2.27]
- 105366113: WD repeat-containing protein 48 [K15361]
- Usp1 (105361769): ubiquitin carboxyl-terminal hydrolase 1 [K11832; EC 3.4.19.12]
- 105360469: ubiquitin-conjugating enzyme E2 T-like [K13960; EC 2.3.2.23]
- FANCI (105365652): Fanconi anemia group I protein homolog [K10895]
- 105360414: breast cancer type 2 susceptibility protein homolog [K08775]
- 105364920: DNA repair protein RAD51 homolog 3-like [K10870]
- 105360957: DNA repair protein RAD51 homolog 1 [K04482]
- 105367625: breast cancer type 1 susceptibility protein homolog [K10605; EC 2.3.2.27]
- 105366379: Fanconi anemia group J protein homolog [K15362; EC 5.6.2.3]
- 105360072: fanconi-associated nuclease 1-like [K15363; EC 3.1.21.-, 3.1.4.1]
- Mlh1 (105361234): DNA mismatch repair protein Mlh1 [K08734]
- Pms2 (105368228): mismatch repair endonuclease PMS2 [K10858]
- Rev1 (105360213): DNA repair protein REV1 [K03515; EC 2.7.7.-]
- DNApol-zeta (105362384): DNA polymerase zeta catalytic subunit [K02350; EC 2.7.7.7]
- DNApol-eta (105362122): DNA polymerase eta [K03509; EC 2.7.7.7]
- PolI (105362951): DNA polymerase iota [K03510; EC 2.7.7.7]
- 105367292: uncharacterized protein MAL13P1.304-like [K10990]
- Top3beta (105365444): DNA topoisomerase 3-beta-1 [K03165; EC 5.6.2.1]
- Top3alpha (105359458): DNA topoisomerase 3-alpha [K03165; EC 5.6.2.1]
- 105361034: Bloom syndrome protein homolog [K10901; EC 5.6.2.4]
- RpA-70 (105364224): replication protein A 70 kDa DNA-binding subunit [K07466]
- 105365698: replication protein A 32 kDa subunit-A [K10739]
- 105364569: uncharacterized protein LOC105364569 [K10740]
- mus81 (105366288): crossover junction endonuclease MUS81 [K08991; EC 3.1.22.-]
- mms4 (105367273): crossover junction endonuclease EME1-like [K10882; EC 3.1.22.-]
- mei-9 (105360912): LOW QUALITY PROTEIN: DNA repair endonuclease XPF [K10848; EC 3.1.-.-]
- Ercc1 (105362349): DNA excision repair protein ERCC-1 [K10849]
- slx1 (105362575): structure-specific endonuclease subunit slx1 [K15078; EC 3.6.1.-]

The pathway described above: Fanconi anemia pathway - Ceratosolen solmsi marchali (fig wasp)
KEGG pathway csol03460
Class: Genetic Information Processing > Replication and repair
